VLDLR internalisation and degradation

Organism: Canis familiaris
Source: Reactome R-CFA-8866427; GO: low-density lipoprotein particle receptor catabolic process (GO:0032802)

Inferred computationally, by protein orthology, from the curated human pathway; names of forms and residue numbers follow that pathway's proteins.

References, PMID: 18039658

Parent pathway: Plasma lipoprotein clearance

Steps (the source gives no order):

1. VLDLR:PCSK9:Clathrin-coated vesicle translocates from the plasma membrane to lysosomal membrane
Inputs: VLDL:PCSK9:Clathrin:AP2 [plasma membrane]
Outputs: VLDL:PCSK9:Clathrin:AP2 [lysosomal membrane]
Where:
  VLDL:PCSK9:Clathrin:AP2 = complex of VLDL:PCSK9, Clathrin:AP-2 complex
  VLDL:PCSK9 = complex of VLDLR, Ghost homologue of PCSK9
  Clathrin:AP-2 complex = complex of Clathrin, AP-2 complex
  Clathrin = complex of 3 CLTC, 3 CLTA
  AP-2 complex = complex of AP2S1, Adaptor protein complex 2 (AP-2) large adaptins, Ghost homologue of AP2B1, AP2M1
  Adaptor protein complex 2 (AP-2) large adaptins = any of AP2A1, AP2A2(1-939)
References, PMID: 18039658, 17452316

2. MYLIP dimer ubiquitinates VLDLR on Lys-839
Inputs: 3 K63-Ub [cytosol] + VLDLR [plasma membrane]
Outputs: Ub-K839-VLDLR [plasma membrane]
Catalyst: MYLIP dimer [cytosol], ubiquitin protein ligase activity (EC 2.3.2.-)
Activators (+): NR1H2,NR1H3 [nucleoplasm]
Where:
  K63-Ub = any of Ub-63-RPS27A(1-76) homologue A0A8I3NUE4, Ub-63-UBA52(1-76) homologue A0A8I3PFZ3, Ub-63-UBB(1-76) (RPS27A), Ub-63-UBC(1-76) (UBA52)
  Ub-63-RPS27A(1-76) homologue A0A8I3NUE4: with ubiquitinylated lysine at 63
  Ub-63-UBA52(1-76) homologue A0A8I3PFZ3: with ubiquitinylated lysine at 63
  Ub-63-UBB(1-76) (RPS27A): with ubiquitinylated lysine at 63
  Ub-63-UBC(1-76) (UBA52): with ubiquitinylated lysine at 63
  Ub-K839-VLDLR: with ubiquitinylated lysine at 839
  MYLIP dimer = complex of 2 MYLIP
  NR1H2,NR1H3 = any of NR1H2, NR1H3-1
References, PMID: 20427281, 22510808, 21734303, 19520913, 22936343

Participating genes (14): A0A8I3NUE4, A0A8I3PFZ3, AP2A1, AP2A2, AP2M1, AP2S1, CLTA, CLTC, MYLIP, NR1H2, NR1H3, RPS27A, UBA52, VLDLR